Glycerol degradation via glycerol kinase pathway in Latilactobacillus fuchuensis

Class: Polyol metabolism. Proteins placed by automatic annotation (unreviewed entries).

Sub-pathway: sn-glycerol 3-phosphate from glycerol
Step 1 of 1: glycerol kinase (EC 2.7.1.30). Genes: glpK (LFUMFP_200012, A0A2N9DUK1)
  glycerol + ATP = sn-glycerol 3-phosphate + ADP + H(+) [RHEA:21644]
